Circadian rhythm - fly - Culex pipiens pallens (northern house mosquito)
KEGG pathway cpii04711
Organism: Culex pipiens pallens (northern house mosquito) (Eukaryotes > Animals > Insects > Diptera)
Derived from the reference map by orthology, which does not show that the pathway is active here.
Class: Organismal Systems > Environmental adaptation

Circadian rhythm is an internal biological clock, which enables to sustain an approximately 24-hour rhythm in the absence of environmental cues. In the fruit fly Drosophila melanogaster, seven genes that contribute to the central clock function are known: period (per), timeless (tim), Clock (Clk), cycle (cyc), vrille (vri), double-time (dbt), and shaggy (sgg). The core of the circadian clock consists of molecular feedback loops where per and tim gene products (PER and TIM proteins) eventually turn off their own transcription. The CLK/CYC heterodimer activates transcription of per and tim genes, while the PER and TIM repressor proteins accumulate in the cytoplasm. After nuclear entry of PER and TIM, transcription is inhibited by direct binding of the PER/TIM heterodimer to the CLK/CYC heterodimer. This shutoff lasts until the PER and TIM proteins are degraded allowing a new round of transcription to occur.

Interactions and regulation (reference wiring, genes placed by orthology)
* Key: -> activation, -| inhibition, => induced expression, =| repressed expression, --- binding, -+- dissociation, ..> indirect effect, -/- lost interaction, ... state change.
* The complex of dco + Bdbt phosphorylates per
* per -> the complex of tim + dco + per
* the complex of tim + dco + per ... the complex of dco + per + tim
* the complex of dco + per + tim ... the complex of dco + per
* the complex of dco + per -| the complex of 120418047 [ARNTL] + Clk
* the complex of 120418047 [ARNTL] + Clk => per; cwo; vri; Pdp1; tim
* Pdp1 => Clk; 120418047 [ARNTL]
* vri =| Clk; 120418047 [ARNTL]
* tim -> the complex of tim + dco + per
* the complex of 120428953 [LSM12] + 120414376 [ATXN2] + 120420465 [TYF] -> per (indirect effect)
* sgg phosphorylates tim

Genes
* dco (120426886): casein kinase I [K08960; EC 2.7.11.1]
* Bdbt (120425498): uncharacterized protein LOC120425498 [K27238]
* per (120422257): period circadian protein [K02633]
* 120428953: LSM12 homolog A-like [K23643]
* 120414376: ataxin-2 homolog isoform X1 [K23625]
* 120420465: serine-rich adhesin for platelets-like isoform X1 [K23644]
* tim (120422390): protein timeless isoform X1 [K12074]
* Clk (120423014): circadian locomoter output cycles protein kaput [K02223; EC 2.3.1.48]
* 120418047: aryl hydrocarbon receptor nuclear translocator-like protein 1 isoform X1 [K02296]
* cwo (120426702): transcription factor cwo [K27237]
* vri (120421103): WASH complex subunit 3 [K12114]
* Pdp1 (120422433): uncharacterized protein LOC120422433 isoform X1 [K09057]
* sgg (120415202): glycogen synthase kinase-3 beta isoform X1 [K03083; EC 2.7.11.26]
